Isomerases: intramolecular oxidoreductases (EC 5.3) in the metabolic network seed_Seed176299_10 of Agrobacterium fabrum (strain C58 / ATCC 33970) (Agrobacterium tumefaciens (strain C58))

- N-(5-Phospho-beta-D-ribosyl)anthranilate ketol-isomerase (rxn02508): 1-(2-carboxyphenylamino)-1-deoxy-D-ribulose 5-phosphate <=> N-(5-phospho-beta-D-ribosyl)anthranilate [cytoplasm]. Genes: peg.18. EC 5.3.1.24
- N-(5'-Phospho-D-ribosylformimino)-5-amino-1- (5''-phospho-D-ribosyl)-4-imidazolecarboxamide ketol-isomerase (rxn03175): 1-(5-phospho-beta-D-ribosyl)-5-[(5-phospho-beta-D-ribosylamino)methylideneamino]imidazole-4-carboxamide <=> 5-[(5-phospho-1-deoxy-D-ribulos-1-ylimino)methylamino]-1-(5-phospho-beta-D-ribosyl)imidazole-4-carboxamide [cytoplasm]. Genes: peg.40. EC 5.3.1.16
- L-Rhamnose ketol-isomerase (rxn01761): L-rhamnulose <=> L-rhamnopyranose [cytoplasm]. Genes: peg.3323. EC 5.3.1.14
- R04134 (rxn02885): (2Z,4Z)-2-hydroxyhepta-2,4-diene-1,7-dioate => (4Z)-2-oxohept-4-enedioate [cytoplasm]. Genes: peg.15. EC 5.3.2.M1, 5.3.3.-
- 5-Deoxy-glucuranate isomerase (rxn12146): DKH <=> 5-deoxy-D-glucuronate [cytoplasm]. Genes: peg.4316. EC 5.3.1.-
- D-ribose-5-phosphate aldose-ketose-isomerase (rxn00777): alpha-D-ribofuranose 5-phosphate <=> D-ribulose 5-phosphate + 2 H(+) [cytoplasm]. Genes: peg.1631. EC 5.3.1.6
- alpha-D-Glucose 6-phosphate ketol-isomerase (rxn01977): beta-D-glucose 6-phosphate <=> D-glucose 6-phosphate [cytoplasm]. Genes: peg.395. EC 5.3.1.9
- beta-D-Glucose 6-phosphate ketol-isomerase (rxn02380): beta-D-glucose 6-phosphate <=> beta-D-fructose 6-phosphate [cytoplasm]. Genes: peg.395. EC 5.3.1.9
- D-xylose aldose-ketose-isomerase (rxn01044): D-xylose <=> alpha-D-xylulofuranose [cytoplasm]. Genes: peg.4292. EC 5.3.1.5
- D-glucose-6-phosphate aldose-ketose-isomerase (rxn00558): beta-D-fructose 6-phosphate <=> D-glucose 6-phosphate [cytoplasm]. Genes: peg.395. EC 5.3.1.9
- D-glyceraldehyde-3-phosphate aldose-ketose-isomerase (rxn00747): D-glyceraldehyde 3-phosphate <=> dihydroxyacetone phosphate [cytoplasm]. Genes: peg.1639 or peg.4361 or peg.5108. EC 5.3.1.1
- D-glucose aldose-ketose-isomerase (rxn00223): D-glucose <=> D-fructose [cytoplasm]. Genes: peg.4292. EC 5.3.1.5
- D-mannose-6-phosphate aldose-ketose-isomerase (rxn00559): beta-D-fructose 6-phosphate <=> alpha-D-mannose 6-phosphate [cytoplasm]. Genes: peg.3150. EC 5.3.1.8
